Dimethylallyl diphosphate biosynthesis in Tribonema minus

Class: Isoprenoid biosynthesis. Proteins placed by automatic annotation (unreviewed entries).

Other members. Genes: JKP88DRAFT_195825 (A0A835Z055), JKP88DRAFT_234271 (A0A835Z702)
